Valine, leucine and isoleucine biosynthesis - Petroclostridium sp. X23
KEGG pathway petr00290
Organism: Petroclostridium sp. X23 (Prokaryotes > Bacteria > Clostridia > Petroclostridium)
Genes are placed on KEGG's reference pathway by orthology. The organism may not use every step.
Class: Metabolism > Amino acid metabolism

## Valine/isoleucine biosynthesis, pyruvate => valine / 2-oxobutanoate => isoleucine (module M00019, complete in this genome)
(1) Pyruvate => (S)-2-Acetolactate. (S)-2-Acetolactate + CO2 <=> 2 Pyruvate (R00226, EC 2.2.1.6). Catalysed by acetolactate synthase I/II/III large subunit: ilvB (QKW49_12335), ilvB (QKW49_15320); acetolactate synthase I/III small subunit: ilvN (QKW49_15315).
(2) (S)-2-Acetolactate <=> 3-Hydroxy-3-methyl-2-oxobutanoic acid (R05071, EC 1.1.1.86). Catalysed by ketol-acid reductoisomerase: ilvC (QKW49_09600), ilvC (QKW49_15310).
(3) 3-Hydroxy-3-methyl-2-oxobutanoic acid <=> (R)-2,3-Dihydroxy-3-methylbutanoate. (R)-2,3-Dihydroxy-3-methylbutanoate + NADP+ <=> 3-Hydroxy-3-methyl-2-oxobutanoic acid + NADPH + H+ (R04440, EC 1.1.1.86). Catalysed by ketol-acid reductoisomerase: ilvC.
  Alternative to steps 2-3: (S)-2-Acetolactate => (R)-2,3-Dihydroxy-3-methylbutanoate. (R)-2,3-Dihydroxy-3-methylbutanoate + NADP+ <=> (S)-2-Acetolactate + NADPH + H+ (R04439, EC 1.1.1.86). Catalysed by ketol-acid reductoisomerase: ilvC.
(4) (R)-2,3-Dihydroxy-3-methylbutanoate => 3-Methyl-2-oxobutanoic acid. (R)-2,3-Dihydroxy-3-methylbutanoate <=> 3-Methyl-2-oxobutanoic acid + H2O (R04441, EC 4.2.1.9). Catalysed by dihydroxy-acid dehydratase: ilvD (QKW49_01070), ilvD (QKW49_12340).
(5) 3-Methyl-2-oxobutanoic acid => L-Valine. L-Valine + 2-Oxoglutarate <=> 3-Methyl-2-oxobutanoic acid + L-Glutamate (R01214, EC 2.6.1.42). Catalysed by branched-chain amino acid aminotransferase: QKW49_20580, QKW49_22440.
(6) New starting compound: 2-Oxobutanoate => (S)-2-Aceto-2-hydroxybutanoate. Pyruvate + 2-Oxobutanoate <=> (S)-2-Aceto-2-hydroxybutanoate + CO2 (R08648, EC 2.2.1.6). Catalysed by acetolactate synthase I/II/III large subunit: ilvB; acetolactate synthase I/III small subunit: ilvN.
(7) (S)-2-Aceto-2-hydroxybutanoate <=> (R)-3-Hydroxy-3-methyl-2-oxopentanoate (R05069, EC 1.1.1.86). Catalysed by ketol-acid reductoisomerase: ilvC.
(8) (R)-3-Hydroxy-3-methyl-2-oxopentanoate <=> (R)-2,3-Dihydroxy-3-methylpentanoate. (R)-2,3-Dihydroxy-3-methylpentanoate + NADP+ <=> (R)-3-Hydroxy-3-methyl-2-oxopentanoate + NADPH + H+ (R05068, EC 1.1.1.86). Catalysed by ketol-acid reductoisomerase: ilvC.
(9) (R)-2,3-Dihydroxy-3-methylpentanoate => (S)-3-Methyl-2-oxopentanoic acid. (R)-2,3-Dihydroxy-3-methylpentanoate <=> (S)-3-Methyl-2-oxopentanoic acid + H2O (R05070, EC 4.2.1.9). Catalysed by dihydroxy-acid dehydratase: ilvD.
(10) (S)-3-Methyl-2-oxopentanoic acid => L-Isoleucine. L-Isoleucine + 2-Oxoglutarate <=> (S)-3-Methyl-2-oxopentanoic acid + L-Glutamate (R02199, EC 2.6.1.42). Catalysed by branched-chain amino acid aminotransferase: QKW49_20580, QKW49_22440.

## Leucine biosynthesis, 2-oxoisovalerate => 2-oxoisocaproate (module M00432, complete in this genome)
(1) 3-Methyl-2-oxobutanoic acid + Acetyl-CoA => alpha-Isopropylmalate. alpha-Isopropylmalate + CoA <=> Acetyl-CoA + 3-Methyl-2-oxobutanoic acid + H2O (R01213, EC 2.3.3.13). Catalysed by 2-isopropylmalate synthase: cimA (QKW49_15300), QKW49_15305.
(2) alpha-Isopropylmalate <=> (2R,3S)-3-Isopropylmalate. alpha-Isopropylmalate <=> 2-Isopropylmaleate + H2O (R03968, EC 4.2.1.33). Catalysed by 3-isopropylmalate/(R)-2-methylmalate dehydratase large subunit: QKW49_07975, leuC (QKW49_10685), QKW49_10740, QKW49_22885; 3-isopropylmalate/(R)-2-methylmalate dehydratase small subunit: QKW49_07980, QKW49_10680, QKW49_10735, QKW49_22890. Then: (2R,3S)-3-Isopropylmalate <=> 2-Isopropylmaleate + H2O (R04001, EC 4.2.1.33). Catalysed by 3-isopropylmalate/(R)-2-methylmalate dehydratase large subunit: QKW49_07975, leuC, QKW49_10740, QKW49_22885; 3-isopropylmalate/(R)-2-methylmalate dehydratase small subunit: QKW49_07980, QKW49_10680, QKW49_10735, QKW49_22890.
(3) (2R,3S)-3-Isopropylmalate => 4-Methyl-2-oxopentanoate. (2R,3S)-3-Isopropylmalate + NAD+ <=> (2S)-2-Isopropyl-3-oxosuccinate + NADH + H+ (R04426, EC 1.1.1.85). Catalysed by 3-isopropylmalate dehydrogenase: leuB (QKW49_15945). Then: 4-Methyl-2-oxopentanoate + CO2 <=> (2S)-2-Isopropyl-3-oxosuccinate (R01652). Non-enzymatic.

## Isoleucine biosynthesis, pyruvate => 2-oxobutanoate (module M00535, partly present)
(1) Pyruvate => (R)-2-Methylmalate. Reaction R07399. No gene is listed for this step.
(2) (R)-2-Methylmalate => 2-Methylmaleate. (R)-2-Methylmalate <=> 2-Methylmaleate + H2O (R03896, EC 4.2.1.35). Catalysed by 3-isopropylmalate/(R)-2-methylmalate dehydratase large subunit: QKW49_07975, leuC, QKW49_10740, QKW49_22885; 3-isopropylmalate/(R)-2-methylmalate dehydratase small subunit: QKW49_07980, QKW49_10680, QKW49_10735, QKW49_22890.
(3) 2-Methylmaleate => D-erythro-3-Methylmalate. 2-Methylmaleate + H2O <=> D-erythro-3-Methylmalate (R03898, EC 4.2.1.35). Catalysed by 3-isopropylmalate/(R)-2-methylmalate dehydratase large subunit: QKW49_07975, leuC, QKW49_10740, QKW49_22885; 3-isopropylmalate/(R)-2-methylmalate dehydratase small subunit: QKW49_07980, QKW49_10680, QKW49_10735, QKW49_22890.
(4) D-erythro-3-Methylmalate => 2-Oxobutanoate. 2-Oxobutanoate + CO2 + NADH + H+ <=> D-erythro-3-Methylmalate + NAD+ (R00994, EC 1.1.1.85). Catalysed by 3-isopropylmalate dehydrogenase: leuB.

## Further reactions
  L-Threonine => 2-Oxobutanoate. L-Threonine <=> 2-Oxobutanoate + Ammonia (R00996, EC 4.3.1.19). Catalysed by threonine dehydratase: ilvA (QKW49_18775).
  L-Leucine <=> 4-Methyl-2-oxopentanoate. L-Leucine + 2-Oxoglutarate <=> 4-Methyl-2-oxopentanoate + L-Glutamate (R01090, EC 2.6.1.42). Catalysed by branched-chain amino acid aminotransferase: QKW49_20580, QKW49_22440.

## Modules complete in this genome
  Valine/isoleucine biosynthesis, pyruvate => valine / 2-oxobutanoate => isoleucine (M00019)
  Isoleucine biosynthesis, threonine => 2-oxobutanoate => isoleucine (M00570)
  Leucine biosynthesis, 2-oxoisovalerate => 2-oxoisocaproate (M00432)
